A KEGG organism pathway
Organism: Shewanella vesiculosa (Prokaryotes > Bacteria > other Gammaproteobacteria > Shewanella)
Projected from a reference pathway through KEGG orthologs, so not all of it need apply to this organism.
Only part of this genome's gene assignments is listed here.

[Reaction sequence 1 (genes listed for only part of it)]
Step 1: Pyruvate => (R)-2-Methylmalate. Reaction R07399.
Step 2: (R)-2-Methylmalate <=> 2-Methylmaleate. (R)-2-Methylmalate <=> 2-Methylmaleate + H2O (R03896, EC 4.2.1.35). Catalysed by 3-isopropylmalate/(R)-2-methylmalate dehydratase large subunit: leuC (KDH10_003331); 3-isopropylmalate/(R)-2-methylmalate dehydratase small subunit: leuD (KDH10_003332).
Step 3: 2-Methylmaleate <=> D-erythro-3-Methylmalate. 2-Methylmaleate + H2O <=> D-erythro-3-Methylmalate (R03898, EC 4.2.1.35). Catalysed by 3-isopropylmalate/(R)-2-methylmalate dehydratase large subunit: leuC; 3-isopropylmalate/(R)-2-methylmalate dehydratase small subunit: leuD.
Step 4: D-erythro-3-Methylmalate <=> 2-Oxobutanoate. 2-Oxobutanoate + CO2 + NADH + H+ <=> D-erythro-3-Methylmalate + NAD+ (R00994, EC 1.1.1.85). Catalysed by 3-isopropylmalate dehydrogenase: leuB (KDH10_003330).

[Further reactions]
- Pyruvate => (S)-2-Acetolactate. (S)-2-Acetolactate + CO2 <=> 2 Pyruvate (R00226, EC 2.2.1.6). Catalysed by acetolactate synthase I/III small subunit: ilvN (KDH10_001291); acetolactate synthase II small subunit: ilvM (KDH10_002607).
- Itaconate <=> Itaconyl-CoA. ATP + Itaconate + CoA <=> ADP + Orthophosphate + Itaconyl-CoA (R02404, EC 6.2.1.5). Catalysed by succinyl-CoA synthetase alpha subunit: sucD (KDH10_000616); succinyl-CoA synthetase beta subunit: sucC (KDH10_000615).

This pathway is C5-Branched dibasic acid metabolism - Shewanella vesiculosa.
KEGG pathway svm00660
Class: Metabolism > Carbohydrate metabolism
